DTDP-L-rhamnose biosynthesis in Falsiruegeria mediterranea M17

Class: Carbohydrate biosynthesis. Proteins placed by automatic annotation (unreviewed entries).

Member: dTDP-4-dehydrorhamnose 3,5-epimerase (EC 5.1.3.13). Genes: novW (TRM7615_03295, A0A2R8CBI2), rfbC (TRM7615_04829, A0A2R8CFU9)
  dTDP-4-dehydro-6-deoxy-alpha-D-glucose = dTDP-4-dehydro-beta-L-rhamnose [RHEA:16969]
Member: dTDP-4-dehydrorhamnose reductase (EC 1.1.1.133). Genes: rfbD (TRM7615_04832, A0A2R8CFT7)
  dTDP-beta-L-rhamnose + NADP(+) = dTDP-4-dehydro-beta-L-rhamnose + NADPH + H(+) [RHEA:21796]
